Pathway: Pentose and glucuronate interconversions - Streptomyces argyrophylli
KEGG pathway sarg00040
Organism: Streptomyces argyrophylli (Prokaryotes > Bacteria > Actinomycetota > Streptomyces)
The steps and any description are KEGG's general ones. This genome's genes are matched to them by orthology.
Class: Metabolism > Carbohydrate metabolism

Reactions:
- UDP-glucose <=> UDP-glucuronate. UDP-glucose + H2O + 2 NAD+ <=> UDP-glucuronate + 2 NADH + 2 H+ (R00286, EC 1.1.1.22). Catalysed by UDPglucose 6-dehydrogenase: HKX69_20615.
- D-Xylulose <=> D-Xylulose 5-phosphate. ATP + D-Xylulose <=> ADP + D-Xylulose 5-phosphate (R01639, EC 2.7.1.17). Catalysed by xylulokinase: HKX69_23730, xylB (HKX69_30440).
- D-Glucose 1-phosphate => UDP-glucose. UTP + D-Glucose 1-phosphate <=> Diphosphate + UDP-glucose (R00289, EC 2.7.7.9). Catalysed by UTP--glucose-1-phosphate uridylyltransferase: galU (HKX69_19870).
- L-Xylulose <=> L-Xylulose 1-phosphate. ATP + L-Xylulose <=> ADP + L-Xylulose 1-phosphate (R01902, EC 2.7.1.5). Catalysed by rhamnulokinase: HKX69_03065.
- L-Xylulose <=> L-Lyxose (R01906, EC 5.3.1.-). Catalysed by L-rhamnose isomerase / sugar isomerase: rhaI (HKX69_03055).
- D-Xylose <=> D-Xylulose (R01432, EC 5.3.1.5). Catalysed by xylose isomerase: xylA (HKX69_30445).
- Xylitol => D-Xylose. Xylitol + Oxygen <=> D-Xylose + Hydrogen peroxide (R07152, EC 1.1.3.41). Catalysed by alditol oxidase: HKX69_07030.
- D-Ribulose 5-phosphate <=> D-Xylulose 5-phosphate (R01529, EC 5.1.3.1). Catalysed by ribulose-phosphate 3-epimerase: rpe (HKX69_28905).
- D-Ribulose 1-phosphate <=> Glycerone phosphate + Glycolaldehyde (R12696, EC 4.1.2.17). Catalysed by L-fuculose-phosphate aldolase: HKX69_26855.
